A KEGG organism pathway
Organism: Pseudolactococcus raffinolactis (Prokaryotes > Bacteria > Bacilli > Pseudolactococcus)
Derived from the reference map by orthology, which does not show that the pathway is active here.

[Interactions and regulation (reference wiring, genes placed by orthology)]
- dltD binds dltB.
- dltC binds D-Alanine.

[Genes]
- CMV25_05805: serine protease [K04771; EC 3.4.21.107]
- dltA (CMV25_10560): D-alanine--poly(phosphoribitol) ligase subunit 1 [K03367; EC 6.1.1.13]
- dltB (CMV25_10565): D-alanyl-lipoteichoic acid biosynthesis protein DltB [K03739]
- dltC (CMV25_10570): D-alanine--poly(phosphoribitol) ligase subunit 2 [K14188; EC 6.1.1.13]
- dltD (CMV25_10575): D-alanyl-lipoteichoic acid biosynthesis protein DltD [K03740]
- CMV25_07445: hypothetical protein [K14205; EC 2.3.2.3]

The pathway described above: Cationic antimicrobial peptide (CAMP) resistance - Pseudolactococcus raffinolactis
KEGG pathway lrn01503
Class: Human Diseases > Drug resistance: antimicrobial
